Pathway: Brassinosteroid biosynthesis - Panicum hallii (Hall's panicgrass)
KEGG pathway phai00905
Organism: Panicum hallii (Hall's panicgrass) (Eukaryotes > Plants > Monocots > Grass family)
Derived from the reference map by orthology, which does not show that the pathway is active here.
Class: Metabolism > Metabolism of terpenoids and polyketides

[Castasterone biosynthesis, plants, campesterol => castasterone (module M00371, partly present)]
1) Campesterol => 22alpha-Hydroxy-campesterol. Campesterol + Oxygen + [Reduced NADPH---hemoprotein reductase] <=> 22alpha-Hydroxy-campesterol + [Oxidized NADPH---hemoprotein reductase] + H2O (R07445, EC 1.14.14.178). Catalysed by steroid 22S-hydroxylase: 112875152; steroid 22S-hydroxylase: 112874677, 112901555.
2) 22alpha-Hydroxy-campesterol => (22S)-22-Hydroxycampest-4-en-3-one. 22alpha-Hydroxy-campesterol + [Reduced NADPH---hemoprotein reductase] + Oxygen <=> (22S)-22-Hydroxycampest-4-en-3-one + [Oxidized NADPH---hemoprotein reductase] + 2 H2O (R07446, EC 1.14.19.79). Catalysed by 3beta,22alpha-dihydroxysteroid 3-dehydrogenase: 112876861, 112884910, 112901899.
3) (22S)-22-Hydroxycampest-4-en-3-one => 22alpha-Hydroxy-5alpha-campestan-3-one. (22S)-22-Hydroxycampest-4-en-3-one + NADPH + H+ <=> 22alpha-Hydroxy-5alpha-campestan-3-one + NADP+ (R07447, EC 1.3.1.22). Catalysed by steroid 5-alpha-reductase: 112894644.
4) 22alpha-Hydroxy-5alpha-campestan-3-one => 3-Dehydro-6-deoxoteasterone. Reaction R07791. No gene is listed for this step.
5) 3-Dehydro-6-deoxoteasterone <=> 6-Deoxotyphasterol. Reaction R07473. No gene is listed for this step.
6) 6-Deoxotyphasterol => 6-Deoxocastasterone. 6-Deoxotyphasterol + NADPH + H+ + Oxygen <=> 6-Deoxocastasterone + NADP+ + H2O (R07474, EC 1.14.-.-). Catalysed by typhasterol/6-deoxotyphasterol 2alpha-hydroxylase: 112879662, 112881742, 112882684, 112883218, 112897217, 112897858.
7) 6-Deoxocastasterone => 6alpha-Hydroxycastasterone. 6-Deoxocastasterone + Oxygen + [Reduced NADPH---hemoprotein reductase] <=> 6alpha-Hydroxycastasterone + H2O + [Oxidized NADPH---hemoprotein reductase] (R07450, EC 1.14.14.179). Catalysed by brassinosteroid 6-oxygenase: 112875680.
8) 6alpha-Hydroxycastasterone => Castasterone. 6alpha-Hydroxycastasterone + Oxygen + [Reduced NADPH---hemoprotein reductase] <=> Castasterone + 2 H2O + [Oxidized NADPH---hemoprotein reductase] (R07451, EC 1.14.14.179). Catalysed by brassinosteroid 6-oxygenase: 112875680.

[Further reactions]
Campest-4-en-3-one => 5alpha-Campestan-3-one. Campest-4-en-3-one + NADPH + H+ <=> 5alpha-Campestan-3-one + NADP+ (R07429, EC 1.3.1.22). Catalysed by steroid 5-alpha-reductase: 112894644.
5alpha-Campestan-3-one => 22alpha-Hydroxy-5alpha-campestan-3-one. 5alpha-Campestan-3-one + Oxygen + [Reduced NADPH---hemoprotein reductase] <=> 22alpha-Hydroxy-5alpha-campestan-3-one + [Oxidized NADPH---hemoprotein reductase] + H2O (R07453, EC 1.14.14.178). Catalysed by steroid 22S-hydroxylase: 112875152; steroid 22S-hydroxylase: 112874677, 112901555.
6-Deoxoteasterone <=> 3-Dehydro-6-deoxoteasterone (R07449, EC 1.14.-.-). Catalysed by steroid 3-oxidase: 112887547, 112893367.
3-Dehydro-6-deoxoteasterone => 3-Dehydroteasterone. 3-Dehydro-6-deoxoteasterone + 2 Oxygen + 2 [Reduced NADPH---hemoprotein reductase] <=> 3-Dehydroteasterone + 3 H2O + 2 [Oxidized NADPH---hemoprotein reductase] (R07457, EC 1.14.14.179). Catalysed by brassinosteroid 6-oxygenase: 112875680.
Typhasterol => Castasterone. Typhasterol + NADPH + H+ + Oxygen <=> Castasterone + NADP+ + H2O (R07470, EC 1.14.-.-). Catalysed by typhasterol/6-deoxotyphasterol 2alpha-hydroxylase: 112879662, 112881742, 112882684, 112883218, 112897217, 112897858.
Brassinolide <=> 26-Hydroxybrassinolide (R09762, EC 1.14.-.-). Catalysed by PHYB activation tagged suppressor 1: 112881481, 112889655, 112891942, 112902131.
Castasterone <=> 26-Hydroxycastasterone (R09761, EC 1.14.-.-). Catalysed by PHYB activation tagged suppressor 1: 112881481, 112889655, 112891942, 112902131.
6-Deoxoteasterone => Teasterone. 6-Deoxoteasterone + 2 Oxygen + 2 [Reduced NADPH---hemoprotein reductase] <=> Teasterone + 3 H2O + 2 [Oxidized NADPH---hemoprotein reductase] (R07455, EC 1.14.14.179). Catalysed by brassinosteroid 6-oxygenase: 112875680.
Teasterone <=> 3-Dehydroteasterone (R07444, EC 1.14.-.-). Catalysed by steroid 3-oxidase: 112887547, 112893367.
6-Deoxoteasterone <=> 3-Dehydro-6-deoxoteasterone. 6-Deoxoteasterone + [Reduced NADPH---hemoprotein reductase] + Oxygen <=> 3-Dehydro-6-deoxoteasterone + [Oxidized NADPH---hemoprotein reductase] + 2 H2O (R12965, EC 1.14.19.79). Catalysed by 3beta,22alpha-dihydroxysteroid 3-dehydrogenase: 112876861, 112884910, 112901899.
6-Deoxotyphasterol => Typhasterol. 6-Deoxotyphasterol + 2 Oxygen + 2 [Reduced NADPH---hemoprotein reductase] <=> Typhasterol + 3 H2O + 2 [Oxidized NADPH---hemoprotein reductase] (R07458, EC 1.14.14.179). Catalysed by brassinosteroid 6-oxygenase: 112875680.
Campestanol => 6-Deoxocathasterone. Campestanol + Oxygen + [Reduced NADPH---hemoprotein reductase] <=> 6-Deoxocathasterone + [Oxidized NADPH---hemoprotein reductase] + H2O (R07454, EC 1.14.14.178). Catalysed by steroid 22S-hydroxylase: 112875152; steroid 22S-hydroxylase: 112874677, 112901555.
6-Oxocampestanol => Cathasterone. 6-Oxocampestanol + Oxygen + NADPH <=> Cathasterone + NADP+ + H2O (R07430, EC 1.14.13.-). Catalysed by steroid 22S-hydroxylase: 112875152.
Campest-4-en-3-one => (22S)-22-Hydroxycampest-4-en-3-one. Campest-4-en-3-one + Oxygen + [Reduced NADPH---hemoprotein reductase] <=> (22S)-22-Hydroxycampest-4-en-3-one + [Oxidized NADPH---hemoprotein reductase] + H2O (R07452, EC 1.14.14.178). Catalysed by steroid 22S-hydroxylase: 112875152; steroid 22S-hydroxylase: 112874677, 112901555.
